Organism: Vanilla planifolia
Source: MapMan bin assignment (PLAZA 5.0)

E4 multiubiquitination enzyme (1):
HPP92_023626

Adaptor (1):
HPP92_001848

Deubiquinating protease (2):
HPP92_011677, HPP92_011736

MapMan bin: Protein homeostasis > ubiquitin-proteasome system > membrane-associated protein degradation > ER-associated protein degradation (ERAD) > substrate processing
Identifier: 19.2.4.2.3
Parent bin: Protein homeostasis > ubiquitin-proteasome system > membrane-associated protein degradation > ER-associated protein degradation (ERAD)
Child terms with annotated genes: Protein homeostasis > ubiquitin-proteasome system > membrane-associated protein degradation > ER-associated protein degradation (ERAD) > substrate processing > E4 multiubiquitination enzyme (UFD2) (1); Protein homeostasis > ubiquitin-proteasome system > membrane-associated protein degradation > ER-associated protein degradation (ERAD) > substrate processing > ubiquitin-binding adaptor (UFD3) (1); Protein homeostasis > ubiquitin-proteasome system > membrane-associated protein degradation > ER-associated protein degradation (ERAD) > substrate processing > deubiquinating protease (OTU1) (2)
